Fatty acids biosynthesis in Candidatus Methanoliparum sp. LAM-1

Genome GCF_020885915.1 (Euryarchaeota); 5 of 15 orthologous groups present.

- FabG, 3-oxoacyl-[acyl-carrier-protein] reductase (COG1028; EC 1.1.1.100): LPC15_RS00735 (WP_229234802.1, 257 aa), LPC15_RS06545 (WP_229234582.1, 311 aa)
  a (3R)-hydroxyacyl-[ACP] + NADP(+) = a 3-oxoacyl-[ACP] + NADPH + H(+)
- PaaJ, Acetyl-CoA acetyltransferase (COG0183; EC 2.3.1.9): LPC15_RS00745 (WP_229234804.1, 395 aa), LPC15_RS02510 (WP_229235140.1, 91 aa), LPC15_RS02605 (WP_229235158.1, 397 aa), LPC15_RS03685 (WP_229234030.1, 405 aa), LPC15_RS04260 (WP_229234142.1, 430 aa)
  2 acetyl-CoA = acetoacetyl-CoA + CoA
- FadB, 3-hydroxyacyl-CoA dehydrogenase (COG1250; EC 1.1.1.35): LPC15_RS00730 (WP_229234801.1, 285 aa), LPC15_RS03700 (WP_229234033.1, 394 aa)
  a (3S)-3-hydroxyacyl-CoA + NAD(+) = a 3-oxoacyl-CoA + NADH + H(+)
- CaiD, Enoyl-CoA hydratase/carnithine racemase (COG1024; EC 4.2.1.17;EC 4.2.1.149): LPC15_RS00725 (WP_229234800.1, 259 aa), LPC15_RS01765 (WP_229234994.1, 270 aa), LPC15_RS03695 (WP_229234032.1, 265 aa)
  (1) a 4-saturated-(3S)-3-hydroxyacyl-CoA = a (3E)-enoyl-CoA + H2O. (2) a (3S)-3-hydroxyacyl-CoA = a (2E)-enoyl-CoA + H2O; (R)-carnitinyl-CoA = crotonobetainyl-CoA + H2O
- CaiA, Acyl-CoA dehydrogenase (COG1960; EC 1.3.99.-): LPC15_RS03030 (WP_229235241.1, 399 aa), LPC15_RS03035 (WP_229235242.1, 378 aa), LPC15_RS03690 (WP_229234031.1, 384 aa), LPC15_RS04200 (WP_229234130.1, 404 aa), LPC15_RS04520 (WP_229235330.1, 234 aa), LPC15_RS05645 (WP_229234396.1, 383 aa), LPC15_RS06515 (WP_229234573.1, 414 aa), LPC15_RS06520 (WP_229234575.1, 424 aa)
Not found in this genome: AccA (COG0825), AccB (COG0511), AccC (COG0439), AccD (COG0777), FabD (COG0331), FabH (COG0332), FabA (COG0764), FabI (COG0623), FabB (COG0304), AcpP (COG0236)
